Vesicle trafficking > ER export trafficking > Coat protein II (COPII) coatomer machinery > coat protein complex > scaffolding component Sec13
Daucus carota, MapMan bin assignment (PLAZA 5.0)

Identifier: 22.1.1.1.1
Parent bin: Vesicle trafficking > ER export trafficking > Coat protein II (COPII) coatomer machinery > coat protein complex

Genes assigned to this bin (2):
- DCAR_006712
- DCAR_012175
